16S rRNA modification in Curtobacterium flaccumfaciens pv. flaccumfaciens BRIP 70614

Genome GCF_017909455.1 (Actinomycetota); 11 of 16 orthologous groups present.

- RsmA, 16S rRNA A1518 and A1519 N6-dimethyltransferase RsmA/KsgA/DIM1 (COG0030; EC 2.1.1.182): JG550_RS14180 (WP_194653612.1, 283 aa)
  adenosine(1518)/adenosine(1519) in 16S rRNA + 4 S-adenosyl-L-methionine = N(6)-dimethyladenosine(1518)/N(6)-dimethyladenosine(1519) in 16S rRNA + 4 S-adenosyl-L-homocysteine + 4 H(+)
- RsmB, 16S rRNA C967 or C1407 C5-methylase, RsmB/RsmF family (COG0144; EC 2.1.1.176): JG550_RS10010 (WP_244993123.1, 522 aa)
  cytidine(967) in 16S rRNA + S-adenosyl-L-methionine = 5-methylcytidine(967) in 16S rRNA + S-adenosyl-L-homocysteine + H(+)
- RsmC, 16S rRNA G1207 or 23S rRNA G1835 methylase RsmC/RlmG (COG2813; EC 2.1.1.172;EC 2.1.1.174): JG550_RS02445 (WP_209129030.1, 381 aa), JG550_RS05810 (WP_209130423.1, 203 aa)
  guanosine(1207) in 16S rRNA + S-adenosyl-L-methionine = N(2)-methylguanosine(1207) in 16S rRNA + S-adenosyl-L-homocysteine + H(+); guanosine(1835) in 23S rRNA + S-adenosyl-L-methionine = N(2)-methylguanosine(1835) in 23S rRNA + S-adenosyl-L-homocysteine + H(+)
- RsmD, 16S rRNA G966 N2-methylase RsmD (COG0742; EC 2.1.1.171): JG550_RS11095 (WP_111023963.1, 186 aa)
  guanosine(966) in 16S rRNA + S-adenosyl-L-methionine = N(2)-methylguanosine(966) in 16S rRNA + S-adenosyl-L-homocysteine + H(+)
- RsmE, 16S rRNA U1498 N3-methylase RsmE (COG1385; EC 2.1.1.193): JG550_RS07620 (WP_128779705.1, 245 aa)
  uridine(1498) in 16S rRNA + S-adenosyl-L-methionine = N(3)-methyluridine(1498) in 16S rRNA + S-adenosyl-L-homocysteine + H(+)
- RsmG, 16S rRNA G527 N7-methylase RsmG (COG0357; EC 2.1.1.170): JG550_RS17925 (WP_209129475.1, 219 aa)
  guanosine(527) in 16S rRNA + S-adenosyl-L-methionine = N(7)-methylguanosine(527) in 16S rRNA + S-adenosyl-L-homocysteine
- RmsH, 16S rRNA C1402 N4-methylase RsmH (COG0275; EC 2.1.1.199): JG550_RS07265 (WP_071405412.1, 321 aa)
  cytidine(1402) in 16S rRNA + S-adenosyl-L-methionine = N(4)-methylcytidine(1402) in 16S rRNA + S-adenosyl-L-homocysteine + H(+)
- RsmI, 16S rRNA C1402 (ribose-2'-O) methylase RsmI (COG0313; EC 2.1.1.198): JG550_RS14195 (WP_209131495.1, 273 aa)
  cytidine(1402) in 16S rRNA + S-adenosyl-L-methionine = 2'-O-methylcytidine(1402) in 16S rRNA + S-adenosyl-L-homocysteine + H(+)
- RimM, 16S rRNA maturation factor RimM (COG0806): JG550_RS10985 (WP_171907871.1, 181 aa)
- RsuA, 16S rRNA U516 or 23S rRNA U2605 pseudouridylate synthase RsuA (COG1187; EC 5.4.99.19): JG550_RS18650 (WP_228501111.1, 262 aa)
  uridine(516) in 16S rRNA = pseudouridine(516) in 16S rRNA
- YbeY, 16S rRNA maturation RNase YbeY (COG0319): JG550_RS07635 (WP_017886675.1, 153 aa)
Not found in this genome: IMP4 (COG2136), Nop10 (COG2260), Tsr3 (COG2042), GAR1 (COG3277), RlmE (COG0293)
